# Listeria monocytogenes L2624

Carbohydrate-active enzymes of this genome, by CAZy family (locus or protein name [GenBank protein]).
Taxonomy ID: 1639
Lineage: cellular organisms; Bacteria; Bacillati; Bacillota; Bacilli; Caryophanales; Listeriaceae; Listeria
Glycoside Hydrolases (GH) in 51 proteins; GlycosylTransferases (GT) in 20 proteins; Carbohydrate Esterases (CE) in 3 proteins; Auxiliary Activitys (AA) in 1 proteins; Carbohydrate-Binding Modules (CBM) in 10 proteins

GH1
  L2624_00353 [AKI45496.1]
  L2624_00410 [AKI45551.1]
  L2624_00018 [AKI45190.1]
  L2624_00287 [AKI45432.1]
  L2624_02903 (BglA) [AKI47894.1]
  L2624_02893 [AKI47884.1]
  L2624_00303 [AKI45448.1]
  L2624_00617 [AKI45752.1]
  L2624_00969 (BglH) [AKI46091.1]
  L2624_00333 [AKI45477.1]
GH3
  L2624_01851 (Bglx-1) [AKI46910.1]
  L2624_02914 (Bglx-2) [AKI47905.1]
GH4
  L2624_00576 [AKI45714.1]
  L2624_00562 [AKI45700.1]
GH13
  L2624_00282 (Mall-2) [AKI45427.1]
  L2624_02969 [AKI47960.1]
  L2624_00906 (Trec-1) [AKI46033.1]
  L2624_02865 [AKI47858.1]
  L2624_00185 (Mall-1) [AKI45354.1]
  L2624_00283 (GtfA) [AKI45428.1]
  L2624_01334 (Trec-2) [AKI46440.1]
GH18
  L2624_02011 [AKI47063.1]
GH18+CBM5
  L2624_00113 (ChiA) [AKI45283.1]
GH23
  L2624_00769 [AKI45901.1]
  L2624_01157 [AKI46274.1]
GH31
  L2624_00183 [AKI45352.1]
  L2624_00184 [AKI45353.1]
GH31+CBM35
  L2624_02554 [AKI47562.1]
GH31+CBM35+CBM35+CBM61
  L2624_02552 [AKI47560.1]
GH38
  L2624_00448 [AKI45589.1]
  L2624_00473 [AKI45613.1]
  L2624_02143 [AKI47190.1]
  L2624_02864 [AKI47857.1]
  L2624_02142 [AKI47189.1]
GH65
  L2624_02264 [AKI47305.1]
  L2624_02962 [AKI47953.1]
GH73
  L2624_01129 (AuT) [AKI46246.1]
  L2624_02356 [AKI47388.1]
  L2624_02710 [AKI47708.1]
  L2624_01286 [AKI46396.1]
  L2624_01285 [AKI46395.1]
GH73+CBM50+CBM50+CBM50+CBM50
  L2624_02813 [AKI47809.1]
GH76
  L2624_00809 [AKI45940.1]
GH94
  L2624_01850 [AKI46909.1]
GH125
  L2624_00805 [AKI45936.1]
  L2624_02141 [AKI47188.1]
GH126
  L2624_02045 [AKI47094.1]
GH130
  L2624_00908 [AKI46035.1]
GH140
  L2624_01091 [AKI46209.1]
GH170
  L2624_01843 [AKI46902.1]
GT2
  L2624_00985 [AKI46106.1]
  L2624_00531 [AKI45671.1]
  L2624_00569 [AKI45707.1]
  L2624_00740 [AKI45872.1]
  L2624_01143 [AKI46260.1]
  L2624_01144 [AKI46261.1]
  L2624_01133 [AKI46250.1]
  L2624_02660 [AKI47667.1]
GT4
  L2624_02665 [AKI47672.1]
  L2624_02664 (CpoA) [AKI47671.1]
GT26
  L2624_02631 (TagA) [AKI47638.1]
GT28
  L2624_02174 (MurG) [AKI47218.1]
GT51
  L2624_02024 (Pbpα-2) [AKI47073.1]
  L2624_02383 [AKI47413.1]
GT108
  L2624_00907 [AKI46034.1]
GT119
  L2624_01124 [AKI46241.1]
  L2624_02808 (FtsW) [AKI47805.1]
  L2624_02533 [AKI47542.1]
  L2624_02534 [AKI47543.1]
  L2624_02807 [AKI47804.1]
CE4
  L2624_00462 (PgdA) [AKI45602.1]
CE9
  L2624_02251 (Nagα-2) [AKI47292.1]
  L2624_01009 (Nagα-1) [AKI46128.1]
AA10+CBM5+CBM5
  L2624_02577 [AKI47584.1]
CBM34+GH13
  L2624_02269 [AKI47310.1]
CBM50
  L2624_00926 [AKI46052.1]
CBM50+CBM50
  L2624_02632 [AKI47639.1]
  L2624_00625 (IaP) [AKI45760.1]